Histidine biosynthesis in Methylobacterium nodulans ORS 2060

Genome GCF_000022085.1 (Alphaproteobacteria); 8 of 11 orthologous groups present.

- PrsA, Phosphoribosylpyrophosphate synthetase (COG0462; EC 2.7.6.1): MNOD_RS31195 (WP_015932949.1, 314 aa)
- HisI2, Phosphoribosyl-ATP pyrophosphohydrolase (COG0140; EC 3.6.1.31): MNOD_RS35615 (WP_015933818.1, 107 aa)
- HisI1, Phosphoribosyl-AMP cyclohydrolase (COG0139; EC 3.5.4.19): MNOD_RS33905 (WP_015933477.1, 137 aa)
- HisA, Phosphoribosylformimino-5-aminoimidazole carboxamide ribonucleotide (ProFAR) isomerase (COG0106; EC 5.3.1.16): MNOD_RS35625 (WP_015933820.1, 253 aa)
- HisF, Imidazole glycerol-phosphate, synthase subunit (COG0107; EC 4.3.2.10): MNOD_RS35620 (WP_015933819.1, 258 aa)
- HisH, Imidazole glycerol-phosphate synthase, glutamine amidotransferase subunit (COG0118; EC 4.3.2.10): MNOD_RS35630 (WP_015933821.1, 220 aa)
- HisB2, Imidazole glycerol-phosphate dehydratase (COG0131; EC 4.2.1.19): MNOD_RS35640 (WP_015933823.1, 200 aa)
- HisD, Histidinol dehydrogenase (COG0141; EC 1.1.1.23): MNOD_RS20100 (WP_015930791.1, 436 aa), MNOD_RS22600 (WP_015931287.1, 431 aa)
Not found in this genome: HisG (COG0040), HisB1/GmhB (COG0241), HIS2 (COG1387)
